# Folate transport and metabolism - Nocardioides okcheonensis
KEGG pathway noq04981
Organism: Nocardioides okcheonensis (Prokaryotes > Bacteria > Actinomycetota > Nocardioides)
Genes are placed on KEGG's reference pathway by orthology. The organism may not use every step.
Class: Organismal Systems > Digestive system

Genes
- LN652_10015: 5-formyltetrahydrofolate cyclo-ligase [K01934; EC 6.3.3.2]
- LN652_00545: dihydrofolate reductase [K00287; EC 1.5.1.3]
- LN652_00890: glycine hydroxymethyltransferase [K00600; EC 2.1.2.1]
- LN652_00540: thymidylate synthase [K00560; EC 2.1.1.45]
- mmuM (LN652_02225): homocysteine S-methyltransferase [K00547; EC 2.1.1.10]
- metH (LN652_01870): methionine synthase [K00548; EC 2.1.1.13]
- LN652_16515: dihydropteroate synthase [K00548; EC 2.1.1.13]
